Riboflavin biosynthesis in Agaricus bisporus var. burnettii JB137-S8

Class: Cofactor biosynthesis. Proteins placed by automatic annotation (unreviewed entries).

Sub-pathway: 2-hydroxy-3-oxobutyl phosphate from D-ribulose 5-phosphate
Step 1 of 1: 3,4-dihydroxy-2-butanone-4-phosphate synthase (EC 4.1.99.12). Genes: AGABI1DRAFT_54835 (K5Y1V9)
  D-ribulose 5-phosphate = (2S)-2-hydroxy-3-oxobutyl phosphate + formate + H(+) [RHEA:18457]

Sub-pathway: riboflavin from 2-hydroxy-3-oxobutyl phosphate and 5-amino-6-(D-ribitylamino)uracil
Step 1 of 2: 6,7-dimethyl-8-ribityllumazine synthase (EC 2.5.1.78). Genes: AGABI1DRAFT_111109 (K5X3T0)
  (2S)-2-hydroxy-3-oxobutyl phosphate + 5-amino-6-(D-ribitylamino)uracil = 6,7-dimethyl-8-(1-D-ribityl)lumazine + phosphate + 2 H2O + H(+) [RHEA:26152]
